Pathway: Butanoate metabolism - Pikeienuella piscinae
KEGG pathway hdh00650
Organism: Pikeienuella piscinae (Prokaryotes > Bacteria > Alphaproteobacteria > Pikeienuella)
Derived from the reference map by orthology, which does not show that the pathway is active here.
Class: Metabolism > Carbohydrate metabolism

[GABA (gamma-Aminobutyrate) shunt (module M00027, partly present)]
Step 1: L-Glutamate => 4-Aminobutanoate. Reaction R00261. No gene is listed for this step.
Step 2: 4-Aminobutanoate <=> Succinate semialdehyde. 4-Aminobutanoate + 2-Oxoglutarate <=> Succinate semialdehyde + L-Glutamate (R01648, EC 2.6.1.19). Catalysed by 4-aminobutyrate aminotransferase: G5B40_11320. Alternatively: 4-Aminobutanoate + Pyruvate <=> Succinate semialdehyde + L-Alanine (R10178, EC 2.6.1.96). Catalysed by 4-aminobutyrate---pyruvate transaminase: G5B40_10695, G5B40_16810.
Step 3: Succinate semialdehyde => Succinate. Succinate semialdehyde + NAD+ + H2O <=> Succinate + NADH + H+ (R00713, EC 1.2.1.16). Catalysed by succinate-semialdehyde dehydrogenase / glutarate-semialdehyde dehydrogenase: G5B40_07950. Alternatively: Succinate semialdehyde + NADP+ + H2O <=> Succinate + NADPH + H+ (R00714, EC 1.2.1.16, 1.2.1.79). Catalysed by succinate-semialdehyde dehydrogenase / glutarate-semialdehyde dehydrogenase: G5B40_07950.

[Ketone body biosynthesis, acetyl-CoA => acetoacetate/3-hydroxybutyrate/acetone (module M00088, partly present)]
Step 1: Acetyl-CoA <=> Acetoacetyl-CoA. 2 Acetyl-CoA <=> CoA + Acetoacetyl-CoA (R00238, EC 2.3.1.9). Catalysed by acetyl-CoA C-acetyltransferase: G5B40_00445, G5B40_05890, G5B40_10485, G5B40_12055, G5B40_12535, G5B40_13505.
Step 2: Acetoacetyl-CoA + Acetyl-CoA => (S)-3-Hydroxy-3-methylglutaryl-CoA. Reaction R01978. No gene is listed for this step.
Step 3: (S)-3-Hydroxy-3-methylglutaryl-CoA => Acetoacetate + Acetyl-CoA. (S)-3-Hydroxy-3-methylglutaryl-CoA <=> Acetyl-CoA + Acetoacetate (R01360, EC 4.1.3.4). Catalysed by hydroxymethylglutaryl-CoA lyase: G5B40_02765, G5B40_05445, G5B40_18465.
Step 4: Acetoacetate <=> (R)-3-Hydroxybutanoate. (R)-3-Hydroxybutanoate + NAD+ <=> Acetoacetate + NADH + H+ (R01361, EC 1.1.1.30). Catalysed by 3-hydroxybutyrate dehydrogenase: G5B40_01835.
Step 5: From the product of step 3: Acetoacetate => Acetone. Reaction R01366. No gene is listed for this step.

[Further reactions]
  Acetoacetate <=> Acetoacetyl-CoA. Succinyl-CoA + Acetoacetate <=> Succinate + Acetoacetyl-CoA (R00410, EC 2.8.3.5). Catalysed by 3-oxoacid CoA-transferase subunit A: G5B40_18360; 3-oxoacid CoA-transferase subunit B: G5B40_18355.
  Methyl acetate => Methanol. Methyl acetate + H2O <=> Acetate + Methanol (R10705, EC 3.1.1.114). Catalysed by methyl acetate hydrolase: G5B40_10170.
  Succinate <=> Fumarate. Quinone + Succinate <=> Hydroquinone + Fumarate (R02164, EC 1.3.5.1). Catalysed by succinate dehydrogenase flavoprotein subunit: G5B40_16080; succinate dehydrogenase iron-sulfur subunit: G5B40_16075; succinate dehydrogenase cytochrome b subunit: sdhC (G5B40_16090); succinate dehydrogenase membrane anchor subunit: sdhD (G5B40_16085).
  Pyruvate => (S)-2-Acetolactate. (S)-2-Acetolactate + CO2 <=> 2 Pyruvate (R00226, EC 2.2.1.6). Catalysed by acetolactate synthase I/II/III large subunit: G5B40_02440, G5B40_07105, G5B40_09255, G5B40_09570, G5B40_09725, G5B40_11455, G5B40_12100, G5B40_13205, G5B40_13940, G5B40_16520, G5B40_17190, G5B40_18845; acetolactate synthase I/III small subunit: ilvN (G5B40_07100).
  Butanoyl-CoA => Crotonoyl-CoA. Butanoyl-CoA + FAD <=> FADH2 + Crotonoyl-CoA (R01175, EC 1.3.8.1). Catalysed by butyryl-CoA dehydrogenase: G5B40_11670.
  Crotonoyl-CoA <=> (S)-3-Hydroxybutanoyl-CoA. (S)-3-Hydroxybutanoyl-CoA <=> Crotonoyl-CoA + H2O (R03026, EC 4.2.1.150, 4.2.1.17). Catalysed by enoyl-CoA hydratase: G5B40_19600; short-chain-enoyl-CoA hydratase: G5B40_00615, G5B40_11675, G5B40_19755; 3-hydroxyacyl-CoA dehydrogenase / enoyl-CoA hydratase / 3-hydroxybutyryl-CoA epimerase: G5B40_12060, G5B40_12530.
  (S)-3-Hydroxybutanoyl-CoA <=> Acetoacetyl-CoA. (S)-3-Hydroxybutanoyl-CoA + NAD+ <=> Acetoacetyl-CoA + NADH + H+ (R01975, EC 1.1.1.35). Catalysed by 3-hydroxyacyl-CoA dehydrogenase / enoyl-CoA hydratase / 3-hydroxybutyryl-CoA epimerase: G5B40_12060, G5B40_12530; 3-hydroxyacyl-CoA dehydrogenase: G5B40_13145, G5B40_15980.
  (S)-3-Hydroxybutanoyl-CoA <=> Acetoacetyl-CoA. (S)-3-Hydroxybutanoyl-CoA + NADP+ <=> Acetoacetyl-CoA + NADPH + H+ (R01976, EC 1.1.1.157). Catalysed by 3-hydroxybutyryl-CoA dehydrogenase: G5B40_08005.
  (S)-3-Hydroxybutanoyl-CoA <=> (R)-3-Hydroxybutanoyl-CoA (R03276, EC 5.1.2.3). Catalysed by 3-hydroxyacyl-CoA dehydrogenase / enoyl-CoA hydratase / 3-hydroxybutyryl-CoA epimerase: G5B40_12060, G5B40_12530.
  (R)-3-Hydroxybutanoyl-CoA <=> Acetoacetyl-CoA. (R)-3-Hydroxybutanoyl-CoA + NADP+ <=> Acetoacetyl-CoA + NADPH + H+ (R01977, EC 1.1.1.36). Catalysed by acetoacetyl-CoA reductase: G5B40_10480.
  (R)-3-Hydroxybutanoyl-CoA <=> Crotonoyl-CoA. (R)-3-Hydroxybutanoyl-CoA <=> Crotonoyl-CoA + H2O (R03027, EC 4.2.1.55). Catalysed by 3-hydroxybutyryl-CoA dehydratase: G5B40_07035.
  (R)-3-Hydroxybutanoyl-CoA <=> Poly-beta-hydroxybutyrate. n (R)-3-Hydroxybutanoyl-CoA <=> Poly-beta-hydroxybutyrate + n CoA (R04254, EC 2.3.1.304). Catalysed by poly[(R)-3-hydroxyalkanoate] polymerase subunit PhaC: G5B40_01415, G5B40_10490, phaC (G5B40_16270).
  Poly-beta-hydroxybutyrate <=> (R)-3-((R)-3-Hydroxybutanoyloxy)butanoate. Poly-beta-hydroxybutyrate + H2O <=> Poly[(R)-3-hydroxybutanoate]x + (R)-3-((R)-3-Hydroxybutanoyloxy)butanoate (R05118, EC 3.1.1.75). Catalysed by poly(3-hydroxybutyrate) depolymerase: G5B40_19645.
  4-Hydroxybutanoic acid <=> Succinate semialdehyde. 4-Hydroxybutanoic acid + NAD+ <=> Succinate semialdehyde + NADH + H+ (R01644, EC 1.1.1.61). Catalysed by 4-hydroxybutyrate dehydrogenase: G5B40_10300.
  Maleic acid <=> Fumarate (R01087, EC 5.2.1.1). Catalysed by maleate isomerase: G5B40_18125, G5B40_18525.
  2-Hydroxyglutarate <=> 2-Hydroxyglutaryl-CoA. Acetyl-CoA + 2-Hydroxyglutarate <=> Acetate + 2-Hydroxyglutaryl-CoA (R04000, EC 2.8.3.12). Catalysed by glutaconate CoA-transferase, subunit A: G5B40_19135; glutaconate CoA-transferase, subunit B: G5B40_19140.
